3-deoxy-D-manno-octulosonate biosynthesis in Euzebyella marina

Class: Carbohydrate biosynthesis. Proteins placed by automatic annotation (unreviewed entries).

Sub-pathway: 3-deoxy-D-manno-octulosonate from D-ribulose 5-phosphate
Step 2 of 3: 3-deoxy-8-phosphooctulonate synthase (EC 2.5.1.55). Genes: D1013_16595 (A0A3G2L9K4)
  D-arabinose 5-phosphate + phosphoenolpyruvate + H2O = 3-deoxy-alpha-D-manno-2-octulosonate-8-phosphate + phosphate [RHEA:14053]
